Carbohydrate-active enzymes of one genome, by CAZy family (locus or protein name [GenBank protein]).
Glycoside Hydrolases (GH) in 31 proteins; GlycosylTransferases (GT) in 48 proteins; Carbohydrate Esterases (CE) in 4 proteins; Auxiliary Activitys (AA) in 3 proteins; Carbohydrate-Binding Modules (CBM) in 11 proteins

GH2 (1): BO06_712 [AJX54933.1]
GH3 (4): BO06_4066 (fragment) [AJX56345.1]; BO06_2112 [AJX54993.1]; BO06_3159 (fragment) [AJX53367.1]; BO06_4067 [AJX55369.1]
GH13 (3): BO06_31 (TreY) [AJX52392.1]; BO06_27 (GlgB) (fragment) [AJX52927.1]; BO06_25 (TreS) [AJX54736.1]
GH15 (1): BO06_299 [AJX53059.1]
GH18+CBM5+CBM5 (1): BO06_2719 [AJX54867.1]
GH20 (1): BO06_976 [AJX54219.1]
GH23 (3): BO06_1901 [AJX53826.1]; BO06_4143 [AJX56362.1]; BO06_800 [AJX52283.1]
GH23+CBM50+CBM50 (1): BO06_81 [AJX53692.1]
GH37 (1): BO06_4701 [AJX55246.1]
GH39 (1): BO06_3091 [AJX52957.1]
GH73 (1): BO06_817 (FlgJ) [AJX54700.1]
GH77 (1): BO06_30 (MalQ) [AJX53069.1]
GH79 (1): BO06_20 [AJX54734.1]
GH87 (1): BO06_188 [AJX52156.1]
GH92 (1): BO06_3490 [AJX55814.1]
GH102 (1): BO06_4396 [AJX55807.1]
GH103 (1): BO06_2019 (MltB) [AJX53670.1]
GH176 (1): BO06_4728 [AJX55241.1]
GHnc (2): BO06_1286 [AJX52300.1]; BO06_1129 (RlpA) [AJX53734.1]
GHnc+GH13 (1): BO06_24 [AJX54389.1]
GT1 (1): BO06_4477 [AJX55650.1]
GT2 (10): BO06_1853 (fragment) [AJX54369.1]; BO06_1862 [AJX54209.1]; BO06_1848 [AJX52711.1]; BO06_2426 [AJX54464.1]; BO06_1847 [AJX52178.1]; BO06_4480 [AJX55685.1]; BO06_281 [AJX54969.1]; BO06_3520 [AJX56153.1]; BO06_4636 [AJX55796.1]; BO06_2981 [AJX52430.1]
GT2+GT2 (1): BO06_1849 (fragment) [AJX53806.1]
GT4 (11): BO06_2130 [AJX52442.1]; BO06_1861 [AJX52364.1]; BO06_283 [AJX52399.1]; BO06_3007 [AJX53297.1]; BO06_1089 [AJX53270.1]; BO06_231 [AJX55041.1]; BO06_1730 (fragment) [AJX53545.1]; BO06_1736 (fragment) [AJX53077.1]; BO06_705 [AJX53551.1]; BO06_708 [AJX52272.1]; BO06_286 [AJX54193.1]
GT4+GT4 (1): BO06_4031 [AJX56444.1]
GT9 (5): BO06_1865 (WaaC) [AJX52586.1]; BO06_512 (WaaF) [AJX52926.1]; BO06_282 [AJX52885.1]; BO06_285 [AJX52440.1]; BO06_1941 (WaaC) [AJX53810.1]
GT19 (1): BO06_2502 (LpxB) [AJX52906.1]
GT20 (2): BO06_2288 (OtsA) [AJX53005.1]; BO06_2128 (OtsA) [AJX54432.1]
GT21 (1): BO06_832 [AJX53258.1]
GT28 (1): BO06_1498 (MurG) [AJX52858.1]
GT30 (1): BO06_1867 [AJX54234.1]
GT41 (1): BO06_1079 [AJX53375.1]
GT51 (5): BO06_3344 (PbpC) [AJX56390.1]; BO06_2548 [AJX53654.1]; BO06_1558 (MtgA) [AJX53406.1]; BO06_1301 [AJX53618.1]; BO06_3953 [AJX55599.1]
GT83 (1): BO06_2978 [AJX53742.1]
GT104 (1): BO06_2115 [AJX52942.1]
GT107+GT107 (1): BO06_1729 (fragment) [AJX54304.1]
GT112 (1): BO06_3211 [AJX55739.1]
GT119 (2): BO06_1497 (FtsW) [AJX53928.1]; BO06_633 (MrdB) [AJX54921.1]
GT121 (1): BO06_284 [AJX53645.1]
CE4 (1): BO06_2534 [AJX52504.1]
CE9 (1): BO06_980 (NagA) [AJX53736.1]
CE11 (2): BO06_1505 (LpxC) [AJX54259.1]; BO06_1751 [AJX54069.1]
AA10 (1): BO06_1060 [AJX55091.1]
CBM13+CBM13+AA5 (2): BO06_4075 [AJX55375.1]; BO06_6 (fragment) [AJX53035.1]
CBM48 (1): BO06_26 [AJX52598.1]
CBM48+GH13 (2): BO06_29 (TreZ) [AJX55068.1]; BO06_28 (GlgX) [AJX54741.1]
CBM50 (4): BO06_4307 [AJX56015.1]; BO06_3867 [AJX55427.1]; BO06_2946 [AJX53662.1]; BO06_49 [AJX52142.1]

Name of this entry: Burkholderia mallei 2002734306.